Organism: Brassica oleracea
Source: MapMan bin assignment (PLAZA 5.0)

Metal cation transporter (15):
BolC1t04413H, BolC2t06363H, BolC2t06364H, BolC2t09693H, BolC2t12412H, BolC3t18431H, BolC4t25860H, BolC5t30152H, BolC5t33244H, BolC5t33378H, BolC6t40377H, BolC7t43914H, BolC8t51016H, BolC9t53892H, BolC9t58255H

Metal cation transporter (4):
BolC4t28499H, BolC3t20704H, BolC7t41481H, BolC3t19880H

MapMan bin: Solute transport > channels > CorA family
Identifier: 24.3.3
Parent bin: Solute transport > channels
Child terms with annotated genes: Solute transport > channels > CorA family > metal cation transporter (MRS/MGT) (15); Solute transport > channels > CorA family > metal cation transporter (CorA) (4)
